Organism: Mycobacterium tuberculosis variant bovis AF2122/97. Proteins placed by automatic annotation (unreviewed entries).

Sub-pathway: dUMP from dCTP
Step 1 of 1: dCTP deaminase (dUMP-forming) (EC 3.5.4.30). Genes: dcd (BQ2027_MB0329, A0A679LBS6)
  dCTP + 2 H2O = dUMP + NH4(+) + diphosphate [RHEA:19205]

Pathway: dUMP biosynthesis (pyrimidine metabolism) in Mycobacterium tuberculosis variant bovis AF2122/97.
